One subsystem of 2666100.4 (emmamglass/PATHGENN), a genome-scale metabolic model of Neisseria brasiliensis: 19 reactions and 25 genes.
The model file names no subsystems; reactions are grouped by the subsystem or pathway that their identifiers have in BiGG, VMH, KEGG or MetaCyc, so a group may be only a fragment of its pathway.
The model names genes by KEGG entries, such as nbl:GJV52_09180. These are probably homologs, not this organism's own genes.

1. Shikimate 5-Dehydrogenase, EC 1.1.1.25, 1.1.1.282
   Shikimate + NADP ⇌ 3-Dehydroshikimate + NADPH + H+  (cytosol)
   Genes: nbl:GJV52_09180 or ptp:RCA23_c30470 or nbl:GJV52_08335

2. 3-DEHYDROQUINATE-DEHYDRATASE-RXN, EC 4.2.1.10
   5-Dehydroquinate ⇌ H2O + 3-Dehydroshikimate  (cytosol)
   Genes: nbl:GJV52_12110

3. L-Arogenate hydro-lyase (decarboxylating), EC 4.2.1.51, 4.2.1.91
   Pretyrosine + H+ → L-Phenylalanine + H2O + CO2  (cytosol)
   Genes: asu:Asuc_1338 or yre:HEC60_22485 or nbl:GJV52_02335 or bbay:A4V04_08065

4. ATP:shikimate 3-phosphotransferase, EC 2.7.1.71
   ATP + Shikimate ⇌ 3-phosphoshikimate + ADP + H+  (cytosol)
   Genes: nbl:GJV52_08155

5. 3-Phosphoshikimate 1-Carboxyvinyltransferase, EC 2.5.1.19
   Phosphoenolpyruvate + 3-phosphoshikimate → Phosphate + 5-O--1-Carboxyvinyl-3-phosphoshikimate  (cytosol)
   Genes: nbl:GJV52_11070

6. Chorismate Synthase, EC 4.2.3.5
   5-O--1-Carboxyvinyl-3-phosphoshikimate → Phosphate + Chorismate  (cytosol)
   Genes: nbl:GJV52_02605

7. ANS, EC 4.1.3.27
   L-Glutamine + Chorismate → Pyruvate + L-Glutamate + H+ + Anthranilate  (cytosol)
   Genes: nbl:GJV52_00155 or nbl:GJV52_11670

8. ANPRT, EC 2.4.2.18
   Anthranilate + PRPP → N-5-phosphoribosyl-anthranilate + PPi + H+  (cytosol)
   Genes: nbl:GJV52_11660 or daa:AKL17_1428

9. Pra Isomerase, EC 5.3.1.24
   N-5-phosphoribosyl-anthranilate ⇌ 1-(2-carboxyphenylamino)-1-deoxyribulose 5-phosphate  (cytosol)
   Genes: nbl:GJV52_00060

10. 1-(2-Carboxyphenylamino)-1-deoxy-D-ribulose-5-phosphate, EC 4.1.1.48
   H+ + 1-(2-carboxyphenylamino)-1-deoxyribulose 5-phosphate → H2O + CO2 + Indoleglycerol phosphate  (cytosol)
   Genes: nbl:GJV52_04620

11. (1S,2R)-1-C-(Indol-3-Yl)Glycerol 3-Phosphate D-Glyceraldehyde-3-Phosphate-Lyase, EC 4.1.2.8, 4.2.1.20
   Indoleglycerol phosphate ⇌ indol + Glyceraldehyde3-phosphate  (cytosol)
   Genes: nbl:GJV52_08680 or nbl:GJV52_00050 or nbl:GJV52_06835

12. L-Serine hydro-lyase (adding indoleglycerol-phosphate), EC 4.2.1.122, 4.2.1.20
   L-Serine + indol → L-Tryptophan + H2O  (cytosol)
   Genes: nbl:GJV52_08680 or nbl:GJV52_00050 or nbl:GJV52_06835

13. Chorismate Pyruvate-Lyase (Amino-Accepting; Anthranilate-Forming), EC 4.1.3.27
   NH3 + Chorismate → H2O + Pyruvate + H+ + Anthranilate  (cytosol)
   Genes: nbl:GJV52_00155 or nbl:GJV52_11670

14. Chorismate Mutase, EC 5.4.99.5
   Chorismate → Prephenate  (cytosol)
   Genes: nbl:GJV52_02335

15. Prephenate Dehydratase, EC 4.2.1.51, 4.2.1.91
   Prephenate + H+ → Phenylpyruvate + H2O + CO2  (cytosol)
   Genes: asu:Asuc_1338 or yre:HEC60_22485 or nbl:GJV52_02335 or bbay:A4V04_08065

16. L-arogenate:2-oxoglutarate aminotransferase, EC 2.6.1.57, 2.6.1.78
   Oxaloacetate + Pretyrosine ⇌ L-Aspartate + Prephenate  (cytosol)
   Genes: nbl:GJV52_01845

17. Prephenate Dehydrogenase, EC 1.3.1.12
   NAD + Prephenate → NADH + CO2 + p-hydroxyphenylpyruvate  (cytosol)
   Genes: nbl:GJV52_07520

18. Dahpsyn-Rxn.N, EC 2.5.1.54, 4.1.2.15
   D-Erythrose4-phosphate + H2O + Phosphoenolpyruvate → DAHP + Phosphate  (cytosol)
   Genes: nbl:GJV52_07790 or nbl:GJV52_01865

19. 3-Dehydroquinate-Synthase-Rxn.D, EC 4.2.3.4
   DAHP → Phosphate + 5-Dehydroquinate  (cytosol)
   Genes: nbl:GJV52_08150

Genes: nbl:GJV52_11660, daa:AKL17_1428, nbl:GJV52_09180, ptp:RCA23_c30470, nbl:GJV52_08335, nbl:GJV52_00155, nbl:GJV52_11670, asu:Asuc_1338, yre:HEC60_22485, nbl:GJV52_02335, bbay:A4V04_08065, nbl:GJV52_08155, nbl:GJV52_08680, nbl:GJV52_00050, nbl:GJV52_06835, nbl:GJV52_02605, nbl:GJV52_12110, nbl:GJV52_07790, nbl:GJV52_01865, nbl:GJV52_11070, nbl:GJV52_01845, nbl:GJV52_07520, nbl:GJV52_00060, nbl:GJV52_08150, nbl:GJV52_04620

Subsystem: Phenylalanine, tyrosine and tryptophan biosynthesis